Organism: Acer truncatum
Source: MapMan bin assignment (PLAZA 5.0)

Genes assigned to this bin (1):
- Atru.chr5.686

MapMan bin: Cellular respiration > oxidative phosphorylation > NADH dehydrogenase complex > non-core modules > alpha subcomplex > component NDUFA3
Identifier: 2.4.1.4.1.3
Parent bin: Cellular respiration > oxidative phosphorylation > NADH dehydrogenase complex > non-core modules > alpha subcomplex
